Organism: Zea mays
Source: MapMan bin assignment (PLAZA 5.0)

Component PIROGI (1):
- LOC100502300 (uncharacterized LOC100502300)

Component NAP1 (1):
- LOC100502470 (uncharacterized LOC100502470)

Component BRK1 (1):
LOC542086

Component (8):
- LOC100216782 (LOC100273501-like pseudogene)
- LOC100279190 (uncharacterized LOC100279190)
- LOC103633599 (uncharacterized LOC103633599)
- LOC103634520 (protein SCAR2)
- LOC103634962 (SCAR-like protein 2)
- LOC103639252 (protein SCAR2)
- Zm00001eb426390
- Zm00001eb426400

Component ABIL (4):
- LOC100277011 (uncharacterized LOC100277011)
- LOC103635403 (probable protein ABIL4)
- LOC100282934 (uncharacterized LOC100282934)
- LOC100284156 (protein ABIL1)

MapMan bin: Cytoskeleton organisation > microfilament network > actin polymerisation > SCAR/WAVE ARP2/3-activating complex
Identifier: 20.2.2.2
Parent bin: Cytoskeleton organisation > microfilament network > actin polymerisation
Child terms with annotated genes: Cytoskeleton organisation > microfilament network > actin polymerisation > SCAR/WAVE ARP2/3-activating complex > component PIROGI (1); Cytoskeleton organisation > microfilament network > actin polymerisation > SCAR/WAVE ARP2/3-activating complex > component NAP1 (1); Cytoskeleton organisation > microfilament network > actin polymerisation > SCAR/WAVE ARP2/3-activating complex > component BRK1 (1); Cytoskeleton organisation > microfilament network > actin polymerisation > SCAR/WAVE ARP2/3-activating complex > component SCAR (8); Cytoskeleton organisation > microfilament network > actin polymerisation > SCAR/WAVE ARP2/3-activating complex > component ABIL (4)
